# Pentose and glucuronate interconversions - Yoonia vestfoldensis
KEGG pathway lvs00040
Organism: Yoonia vestfoldensis (Prokaryotes > Bacteria > Alphaproteobacteria > Yoonia)
Projected from a reference pathway through KEGG orthologs, so not all of it need apply to this organism.
Class: Metabolism > Carbohydrate metabolism

## Glucuronate degradation, glucuronate => pyruvate + glyceraldehyde-3P (module M00061, complete in this genome)
1. D-Glucuronate <=> D-Fructuronate (R01482, EC 5.3.1.12). Catalysed by glucuronate isomerase: uxaC (LOKVESSMR4R_01877).
2. D-Fructuronate <=> D-Mannonate. D-Mannonate + NAD+ <=> D-Fructuronate + NADH + H+ (R02454, EC 1.1.1.57). Catalysed by fructuronate reductase: por (LOKVESSMR4R_01870).
3. D-Mannonate <=> 2-Dehydro-3-deoxy-D-gluconate. D-Mannonate <=> 2-Dehydro-3-deoxy-D-gluconate + H2O (R05606, EC 4.2.1.8). Catalysed by mannonate dehydratase: uxuA (LOKVESSMR4R_01868).
4. 2-Dehydro-3-deoxy-D-gluconate <=> 2-Dehydro-3-deoxy-6-phospho-D-gluconate. ATP + 2-Dehydro-3-deoxy-D-gluconate <=> ADP + 2-Dehydro-3-deoxy-6-phospho-D-gluconate (R01541, EC 2.7.1.45). Catalysed by 2-dehydro-3-deoxygluconokinase: kdgK (LOKVESSMR4R_01879).
5. 2-Dehydro-3-deoxy-6-phospho-D-gluconate <=> Pyruvate + D-Glyceraldehyde 3-phosphate. 2-Dehydro-3-deoxy-6-phospho-D-gluconate <=> D-Glyceraldehyde 3-phosphate + Pyruvate (R05605, EC 4.1.2.14). Catalysed by 2-dehydro-3-deoxyphosphogluconate aldolase / (4S)-4-hydroxy-2-oxoglutarate aldolase: eda (LOKVESSMR4R_01668).

## Further reactions
- UDP-glucose <=> UDP-glucuronate. UDP-glucose + H2O + 2 NAD+ <=> UDP-glucuronate + 2 NADH + 2 H+ (R00286, EC 1.1.1.22). Catalysed by UDPglucose 6-dehydrogenase: rkpK (LOKVESSMR4R_03399).
- D-Xylulose <=> D-Xylulose 5-phosphate. ATP + D-Xylulose <=> ADP + D-Xylulose 5-phosphate (R01639, EC 2.7.1.17). Catalysed by xylulokinase: xylB (LOKVESSMR4R_01998).
- D-Glucose 1-phosphate => UDP-glucose. UTP + D-Glucose 1-phosphate <=> Diphosphate + UDP-glucose (R00289, EC 2.7.7.9). Catalysed by UTP--glucose-1-phosphate uridylyltransferase: gtaB (LOKVESSMR4R_01588), gtaB (LOKVESSMR4R_03506).
- D-Galacturonate <=> D-Tagaturonate (R01983, EC 5.3.1.12). Catalysed by glucuronate isomerase: uxaC.
- 2,5-Dioxopentanoate => 2-Oxoglutarate. 2,5-Dioxopentanoate + NADP+ + H2O <=> 2-Oxoglutarate + NADPH + H+ (R00264, EC 1.2.1.26). Catalysed by 2,5-dioxopentanoate dehydrogenase: astD (LOKVESSMR4R_03076).
- D-Xylose <=> D-Xylulose (R01432, EC 5.3.1.5). Catalysed by xylose isomerase: xylA (LOKVESSMR4R_01997).
- 5-Dehydro-4-deoxy-D-glucuronate <=> (4S)-4,6-Dihydroxy-2,5-dioxohexanoate (R04383, EC 5.3.1.17). Catalysed by 4-deoxy-L-threo-5-hexosulose-uronate ketol-isomerase: kduI (LOKVESSMR4R_01872).
- 4-Deoxy-L-threo-hex-4-enopyranuronate <=> 5-Dehydro-4-deoxy-D-glucuronate (R13196, EC 4.2.99.25). Catalysed by unsaturated pyranuronate lyase: LOKVESSMR4R_01873.
- 2-Dehydro-3-deoxy-D-gluconate <=> (4S)-4,6-Dihydroxy-2,5-dioxohexanoate. 2-Dehydro-3-deoxy-D-gluconate + NAD+ <=> (4S)-4,6-Dihydroxy-2,5-dioxohexanoate + NADH + H+ (R01542, EC 1.1.1.127). Catalysed by 2-dehydro-3-deoxy-D-gluconate 5-dehydrogenase: kduD (LOKVESSMR4R_01871).
- D-Ribulose 5-phosphate <=> D-Xylulose 5-phosphate (R01529, EC 5.1.3.1). Catalysed by ribulose-phosphate 3-epimerase: rpe (LOKVESSMR4R_00354).

## Modules complete in this genome
- Glucuronate degradation, glucuronate => pyruvate + glyceraldehyde-3P (M00061)
